MapMan bin: Cell cycle organisation > DNA replication > elongation > single-stranded-DNA binding RPA complex
Species: Punica granatum
Database: MapMan bin assignment (PLAZA 5.0)
Identifier: 13.2.3.5
Parent bin: Cell cycle organisation > DNA replication > elongation
Child terms with annotated genes: Cell cycle organisation > DNA replication > elongation > single-stranded-DNA binding RPA complex > component RPA1 (4); Cell cycle organisation > DNA replication > elongation > single-stranded-DNA binding RPA complex > component RPA2 (2); Cell cycle organisation > DNA replication > elongation > single-stranded-DNA binding RPA complex > component RPA3 (1)

Cell cycle organisation > DNA replication > elongation > single-stranded-DNA binding RPA complex > component RPA1 (4):
PGR044G0832, PGR083G2843, PGR031G3818, PGR031G2041

Cell cycle organisation > DNA replication > elongation > single-stranded-DNA binding RPA complex > component RPA2 (2):
PGR147G0008, PGR044G1401

Cell cycle organisation > DNA replication > elongation > single-stranded-DNA binding RPA complex > component RPA3 (1):
PGR142G1385
